MapMan bin: Coenzyme metabolism > prenylquinone biosynthesis > solanesyl diphosphate synthase activities > solanesyl diphosphate synthase (SPS1/2)
Species: Cucumis sativus
Database: MapMan bin assignment (MapMan store resource 536)
Identifier: 7.8.2.1
Parent bin: Coenzyme metabolism > prenylquinone biosynthesis > solanesyl diphosphate synthase activities

Genes assigned to this bin (1):
- csav3_4g007960
